Pathway: Arginine biosynthesis - Clavibacter seminis
KEGG pathway csei00220
Organism: Clavibacter seminis (Prokaryotes > Bacteria > Actinomycetota > Clavibacter)
Projected from a reference pathway through KEGG orthologs, so not all of it need apply to this organism.
Only part of this genome's gene assignments is listed here.
Class: Metabolism > Amino acid metabolism

## Ornithine-ammonia cycle (module M00978, complete in this genome)
1) Ammonia => L-Glutamine. ATP + L-Glutamate + Ammonia <=> ADP + Orthophosphate + L-Glutamine (R00253, EC 6.3.1.2). Catalysed by glutamine synthetase: KYT88_08480, glnA (KYT88_08490).
2) L-Glutamine => Carbamoyl phosphate. 2 ATP + L-Glutamine + HCO3- + H2O <=> 2 ADP + Orthophosphate + L-Glutamate + Carbamoyl phosphate (R00575, EC 6.3.5.5). Catalysed by carbamoyl-phosphate synthase large subunit: carB (KYT88_09265); carbamoyl-phosphate synthase small subunit: carA (KYT88_09270).
3) Carbamoyl phosphate => L-Citrulline. Carbamoyl phosphate + L-Ornithine <=> Orthophosphate + L-Citrulline (R01398, EC 2.1.3.3). Catalysed by ornithine carbamoyltransferase: argF (KYT88_10380).
4) L-Citrulline => N-(L-Arginino)succinate. ATP + L-Citrulline + L-Aspartate <=> AMP + Diphosphate + N-(L-Arginino)succinate (R01954, EC 6.3.4.5). Catalysed by argininosuccinate synthase: KYT88_10375.
5) N-(L-Arginino)succinate => L-Arginine. N-(L-Arginino)succinate <=> Fumarate + L-Arginine (R01086, EC 4.3.2.1). Catalysed by argininosuccinate lyase: argH (KYT88_10370).
6) L-Arginine => CO2 + Ammonia. Reaction R13308.

## Ornithine biosynthesis, glutamate => ornithine (module M00028, complete in this genome)
1) L-Glutamate => N-Acetyl-L-glutamate. Acetyl-CoA + L-Glutamate <=> CoA + N-Acetyl-L-glutamate (R00259, EC 2.3.1.1). Catalysed by N-acetylglutamate synthase: KYT88_01380.
2) N-Acetyl-L-glutamate => N-Acetyl-L-glutamate 5-phosphate. ATP + N-Acetyl-L-glutamate <=> ADP + N-Acetyl-L-glutamate 5-phosphate (R02649, EC 2.7.2.8). Catalysed by acetylglutamate kinase: argB (KYT88_10390).
3) N-Acetyl-L-glutamate 5-phosphate => N-Acetyl-L-glutamate 5-semialdehyde. N-Acetyl-L-glutamate 5-semialdehyde + Orthophosphate + NADP+ <=> N-Acetyl-L-glutamate 5-phosphate + NADPH + H+ (R03443, EC 1.2.1.38). Catalysed by N-acetyl-gamma-glutamyl-phosphate reductase: argC (KYT88_10400).
4) N-Acetyl-L-glutamate 5-semialdehyde => N-Acetylornithine. Reaction R02283.
5) N-Acetylornithine => L-Ornithine. Reaction R00669 or R02282.

## Further reactions
- L-Arginine => L-Ornithine + Urea. L-Arginine + H2O <=> L-Ornithine + Urea (R00551, EC 3.5.3.1). Catalysed by arginase: KYT88_05900.
- L-Glutamine => Ammonia. L-Glutamine + H2O <=> L-Glutamate + Ammonia (R00256, EC 3.5.1.2, 6.3.5.5). Catalysed by carbamoyl-phosphate synthase large subunit: carB; carbamoyl-phosphate synthase small subunit: carA; phosphoribosylformylglycinamidine synthase subunit PurQ / glutaminase: purQ (KYT88_03595).
- Urea <=> Urea-1-carboxylate. ATP + Urea + HCO3- <=> ADP + Orthophosphate + Urea-1-carboxylate (R00774, EC 6.3.4.6). Catalysed by urea/guanidine carboxylase: uca (KYT88_00235).
- Urea-1-carboxylate => CO2. Urea-1-carboxylate + H2O <=> 2 CO2 + 2 Ammonia (R00005, EC 3.5.1.54). Catalysed by allophanate hydrolase: atzF (KYT88_14770).
- 2-Oxoglutarate => L-Glutamate. L-Aspartate + 2-Oxoglutarate <=> Oxaloacetate + L-Glutamate (R00355, EC 2.6.1.1). Catalysed by aspartate aminotransferase: KYT88_14575.

## Modules complete in this genome
- Ornithine biosynthesis, glutamate => ornithine (M00028)
- Arginine biosynthesis, ornithine => arginine (M00844)
- Ornithine-ammonia cycle (M00978)
